A KEGG organism pathway
Organism: Arachis hypogaea (peanut) (Eukaryotes > Plants > Eudicots > Pea family)
The steps and any description are KEGG's general ones. This genome's genes are matched to them by orthology.

Interactions and regulation (reference wiring, genes placed by orthology):
* 112707795 [RAN] group (112707795 [RAN], 112707868 [RAN], 112708038 [RAN], 112771125 [RAN], 112771307 [RAN], 112785264 [RAN]) binds 112737215 [XPO1]/112789289 [XPO1].

Genes:
* 112716687: histone acetyltransferase HAC12 [K04498; EC 2.3.1.48]
* 112740780: histone acetyltransferase HAC1 [K04498; EC 2.3.1.48]
* 112783267: histone acetyltransferase HAC12 isoform X1 [K04498; EC 2.3.1.48]
* 112795498: histone acetyltransferase HAC1 [K04498; EC 2.3.1.48]
* 112696261: histone acetyltransferase GCN5 [K06062; EC 2.3.1.48]
* 112754394: histone acetyltransferase GCN5 isoform X1 [K06062; EC 2.3.1.48]
* 112707795: GTP-binding nuclear protein Ran-3 [K07936]
* 112707868: GTP-binding nuclear protein Ran-3 [K07936]
* 112708038: GTP-binding nuclear protein Ran-3 [K07936]
* 112771125: GTP-binding nuclear protein Ran-3 [K07936]
* 112771307: GTP-binding nuclear protein Ran-3 [K07936]
* 112785264: GTP-binding nuclear protein Ran-3 [K07936]
* 112721046: putative peptidyl-prolyl cis-trans isomerase dodo [K09578; EC 5.2.1.8]
* 112749518: peptidyl-prolyl cis-trans isomerase Pin1 [K09578; EC 5.2.1.8]
* 112749541: peptidyl-prolyl cis-trans isomerase Pin1 [K09578; EC 5.2.1.8]
* 112785579: peptidyl-prolyl cis-trans isomerase NIMA-interacting 1-like [K09578; EC 5.2.1.8]
* 112800800: peptidyl-prolyl cis-trans isomerase Pin1 [K09578; EC 5.2.1.8]
* 112800833: peptidyl-prolyl cis-trans isomerase Pin1 [K09578; EC 5.2.1.8]
* 114925972: peptidyl-prolyl cis-trans isomerase Pin1-like [K09578; EC 5.2.1.8]
* 112707158: chromatin structure-remodeling complex protein BSH isoform X1 [K11648]
* 112722718: chromatin structure-remodeling complex protein BSH isoform X1 [K11648]
* 112697962: uncharacterized protein [K12200]
* 112701799: uncharacterized protein LOC112701799 [K12200]
* 112733960: uncharacterized protein [K12200]
* 112754327: uncharacterized protein [K12200]
* 112754330: vacuolar protein-sorting protein BRO1 isoform X1 [K12200]
* 112756141: uncharacterized protein LOC112756141 [K12200]
* 112758509: uncharacterized protein [K12200]
* 112805338: uncharacterized protein [K12200]
* 112737215: protein EXPORTIN 1A [K14290]
* 112789289: protein EXPORTIN 1A [K14290]
* 112703355: cyclin-T1-3 isoform X1 [K15188]
* 112711815: cyclin-T1-4 [K15188]
* 112775165: cyclin-T1-4 [K15188]
* 112796648: cyclin-T1-3 isoform X2 [K15188]

Name of this pathway: Viral life cycle - HIV-1 - Arachis hypogaea (peanut)
KEGG pathway ahf03250
Class: Genetic Information Processing > Information processing in viruses
